AGORA2 Cloacibacillus evryensis DSM 19522, a genome-scale metabolic model of Cloacibacillus evryensis DSM 19522: subsystems with one or two reactions

Ascorbate and aldarate metabolism
- 2-Dehydro-3-deoxy-L-pentonate → 2,5-Dioxopentanoate + H2O in the cytosol. 2-Dehydro-3-deoxy-L-arabinonate hydro-lyase (EC 4.2.1.43), encoded by g.216301.CDS.1268.
- D-Galactarate → 5-Dehydro-4-deoxy-D-glucarate + H2O in the cytosol. galactarate dehydratase (EC 4.2.1.42), encoded by g.216301.CDS.2917.

Aminobenzoate degradation
- 4-hydroxybenzoate + H+ ⇌ CO2 + Phenol in the cytosol. 4 hydroxybenzoate carboxy lyase phenol forming, encoded by g.216301.CDS.1476.
- Benzamide + H2O → benzoate + Ammonium in the cytosol. Acylamide aminohydrolase (EC 3.5.1.4), encoded by g.216301.CDS.2976 or g.216301.CDS.2347.

Phosphonate and phosphinate metabolism
- (2-Aminoethyl)phosphonate + Pyruvate → L-alanine + Phosphonoacetaldehyde in the cytosol. 2 aminoethylphosphonate pyruvate transaminase (EC 2.6.1.37), encoded by g.216301.CDS.1185.

Transport, extracellular
- Benzamide [extracellular space] ⇌ Benzamide [periplasm]. Benzamide diffusion extracellular to periplasm, no gene assigned.

Benzoate degradation
- 2-Carboxy-2,5-dihydro-5-oxofuran-2-acetate + H+ → 5-Oxo-4,5-dihydrofuran-2-acetate + CO2 in the cytosol. 4-carboxymuconolactone decarboxylase (EC 4.1.1.44), encoded by g.216301.CDS.607 or g.216301.CDS.396 or g.216301.CDS.88.

Nucleotide sugar metabolism
- dTTP + D-Glucose 1-phosphate + H+ → dTDP-glucose(2-) + Diphosphate in the cytosol. Glucose-1-Phosphate Thymidylyltransferase (EC 2.7.7.24), encoded by g.216301.CDS.2668.
- dTDP-glucose(2-) → dTDP-4-dehydro-6-deoxy-alpha-D-glucose(2-) + H2O in the cytosol. DTDPglucose 4, 6-Dehydratase (EC 4.2.1.46), encoded by g.216301.CDS.2917.

Galactose metabolism
- D-Glucose 1-phosphate + H+ + UTP ⇌ Diphosphate + UDPglucose in the cytosol. UTP-Glucose-1-Phosphate Uridylyltransferase (EC 2.7.7.9), encoded by g.216301.CDS.1347.
- UDPglucose ⇌ UDP-D-galactose(2-) in the cytosol. UDPglucose 4-Epimerase (EC 5.1.3.2), encoded by g.216301.CDS.2120.

tRNA Charging
- L-Glutamyl-tRNA(Glu) + H+ + NADPH → L-Glutamate 1-semialdehyde + NADP+ + tRNA (Glu) in the cytosol. glutamyl-tRNA reductase (EC 1.2.1.70), encoded by g.216301.CDS.711.
- ATP + L-glutamate + tRNA (Glu) → AMP + L-Glutamyl-tRNA(Glu) + Diphosphate in the cytosol. Glutamyl-tRNA synthetase (EC 6.1.1.17), encoded by g.216301.CDS.1335.

Tetrahydrobiopterin metabolism
- GTP + H2O → 7,8-dihydroneopterin 3-triphosphate(4-) + Formate + H+ in the cytosol. GTP Cyclohydrolase I (EC 3.5.4.16), encoded by g.216301.CDS.2124 or g.216301.CDS.2204.

Drug metabolism
- ATP [cytosol] + H2O [cytosol] + potassium [periplasm] → ADP [cytosol] + H+ [periplasm] + potassium [cytosol] + phosphate [cytosol]. H+/K+ Gastric/Non-Gastric P-ATPase And ABC ATPase, periplasmatic (EC 3.6.3.10, 3.6.3.12), no gene assigned.

Taurine and hypotaurine metabolism
- L-cysteate(1-) + H+ → CO2 + Taurine in the cytosol. 3-Sulfoalanine Carboxy-Lyase (EC 4.1.1.15, 4.1.1.29), encoded by g.216301.CDS.1543.

Aminophosphonate metabolism
- H2O + Phosphonoacetaldehyde → Acetaldehyde + phosphate in the cytosol. phosphonoacetaldehyde hydrolase (EC 3.11.1.1), encoded by g.216301.CDS.1353.

Vitamin A metabolism
- NAD+ + All-trans-Retinol ⇌ H+ + NADH + All-trans-Retinal in the cytosol. Retinol Dehydrogenase (All-Trans) (EC 1.1.1.1, 1.1.1.105), encoded by g.216301.CDS.198 or g.216301.CDS.306 or g.216301.CDS.764 or g.216301.CDS.574 or g.216301.CDS.2480 or g.216301.CDS.768 or g.216301.CDS.2691 or g.216301.CDS.968.

Lipoate metabolism
- ATP + Lipoate ⇌ lipoyl-AMP(1-) + Diphosphate in the cytosol. RE1944 (EC 2.3.1.65), encoded by g.216301.CDS.1416.

Carbon fixation in photosynthetic organisms
- H2O + Sedoheptulose 1,7-bisphosphate → phosphate + Sedoheptulose 7-phosphate in the cytosol. Sedoheptulose 1,7-bisphosphate 1-phosphohydrolase, encoded by g.216301.CDS.2225.

Selenoamino acid metabolism
- ATP + H2O + Selenide → AMP + phosphate + Selenophosphate in the cytosol. Selenophosphate Synthase (EC 2.7.9.3), encoded by g.216301.CDS.1501 or g.216301.CDS.1609.

Naphthalene degradation
- Naphthyl-2-methyl-succinic acid + Succinyl-CoA ⇌ Naphthyl-2-methyl-succinyl-CoA + Succinate in the cytosol. Acetyl-CoA:acetoacetyl-CoA transferase, alpha subunit (EC 2.8.3.8) (EC 2.8.3.-), encoded by (g.216301.CDS.2115 or g.216301.CDS.2018) and unknown gene.

ROS detoxification
- Hydrogen peroxide + Reduced thioredoxin → 2 H2O + Oxidized thioredoxin in the cytosol. hydrogen peroxide reductase (thioredoxin) (EC 1.11.1.7), encoded by g.216301.CDS.2613.

Others
- H2O + Peptide-L-methionine + Oxidized thioredoxin ⇌ Peptide-L-methionine (R)-S-oxide + Reduced thioredoxin in the cytosol. Peptide-methionine thioredoxin-disulfide S-oxidoreductase, encoded by g.216301.CDS.2874.

Sulfur metabolism
- H+ + NADPH + Oxidized thioredoxin ⇌ NADP+ + Reduced thioredoxin in the cytosol. Thioredoxin reductase (EC 1.8.1.9), encoded by g.216301.CDS.1491.
- 2 Reduced glutathione + thiosulfate(2-) ⇌ Oxidized glutathione + Hydrogen sulfide + Sulfite in the cytosol. Thiosulfate thiol sulfurtransferase, encoded by g.216301.CDS.542 or g.216301.CDS.2065.

Bile acid synthesis
- NAD+ + 5beta-cholestane-3alpha,7alpha,26-triol ⇌ H+ + NADH + 3alpha,7alpha-dihydroxy-5beta-cholestan-26-al in the cytosol. Alcohol Dehydrogenase Bile Acid Biosynthesis, encoded by g.216301.CDS.968 or g.216301.CDS.2691 or g.216301.CDS.2480 or g.216301.CDS.574 or g.216301.CDS.768 or g.216301.CDS.764 or g.216301.CDS.306 or g.216301.CDS.198.